# Coenzyme metabolism > tetrahydrofolate metabolism > tetrahydrofolate (THF) interconversions > 10-formyl-THF synthetase

Organism: Helianthus annuus
Source: MapMan bin assignment (PLAZA 5.0)

Genes assigned to this bin (2):
- HanXRQChr07g0196791
- HanXRQChr11g0344961

Identifier: 7.5.7.1
Parent bin: Coenzyme metabolism > tetrahydrofolate metabolism > tetrahydrofolate (THF) interconversions
